Organism: Rattus norvegicus (translated from human by orthology)

Regulation collected from pathway and interaction resources:
1. A6HC66 induces transcription of [this gene product] [DoRothEA-A, HTRIdb, JASPAR, KEGG, PAZAR, DoRothEA confidence A; PMID 19828020]
2. Foxp3 regulates transcription of [this gene product] [HTRIdb; PMID 20554955]
3. Binding partners, no direction known: A0A8I5ZU60 [HPRD, SPIKE; PMID 16169070]; A0A8I6G5T8 [HPRD, SPIKE; PMID 16169070]; A6IXI4 [HPRD, InnateDB, SPIKE; PMID 16169070]; A6IZ75 [HPRD, SPIKE; PMID 16169070]; Anxa11 [HPRD, SPIKE; PMID 16169070]; Bmerb1 [HPRD, SPIKE; PMID 16169070, 17145710]; Eno1-ps1 [HINT, IntAct; PMID 33961781, 35271311]; Eno1-ps20 [HINT, IntAct; PMID 33961781, 35271311]; G4 [HPRD, SPIKE; PMID 16169070]; Habp4 [HPRD, SPIKE; PMID 16169070]; Hk1 [HPRD, SPIKE; PMID 16169070]; Hsf1 [HPRD, SPIKE; PMID 16169070]; Sigirr [HPRD, SPIKE; PMID 16169070, 17145710]; Snupn [HPRD, SPIKE; PMID 16169070]; Tuba4a [HPRD, SPIKE; PMID 16169070]

Target: Eno2
Identifier: P07323
Protein name: Gamma-enolase